LPS core biosynthesis in Rhizomicrobium palustre

Class: Bacterial outer membrane biogenesis. Proteins placed by automatic annotation (unreviewed entries).

Member: lipid IVA 3-deoxy-D-manno-octulosonic acid transferase (EC 2.4.99.12). Genes: FHS83_002633 (A0A846N1G9)
  lipid IVA (E. coli) + CMP-3-deoxy-beta-D-manno-octulosonate = alpha-Kdo-(2->6)-lipid IVA (E. coli) + CMP + H(+) [RHEA:28066]
